# Cyanoamino acid metabolism - Aequorivita marisscotiae
KEGG pathway aequ00460
Organism: Aequorivita marisscotiae (Prokaryotes > Bacteria > Bacteroidota > Aequorivita)
Genes are placed on KEGG's reference pathway by orthology. The organism may not use every step.
Only part of this genome's gene assignments is listed here.
Class: Metabolism > Metabolism of other amino acids

Reactions
L-Asparagine => L-Aspartate. L-Asparagine + H2O <=> L-Aspartate + Ammonia (R00485, EC 3.5.1.1). Catalysed by L-asparaginase / beta-aspartyl-peptidase: QCQ61_04880, QCQ61_06205.
3-Cyano-L-alanine => gamma-Glutamyl-beta-cyanoalanine. 3-Cyano-L-alanine + L-Glutamate <=> gamma-Glutamyl-beta-cyanoalanine + H2O (R03970, EC 2.3.2.2). Catalysed by gamma-glutamyltranspeptidase / glutathione hydrolase: ggt (QCQ61_11630).
3-Aminopropiononitrile => gamma-Glutamyl-beta-aminopropiononitrile. 3-Aminopropiononitrile + L-Glutamate <=> gamma-Glutamyl-beta-aminopropiononitrile + H2O (R03971, EC 2.3.2.2). Catalysed by gamma-glutamyltranspeptidase / glutathione hydrolase: ggt.
Glycine <=> L-Serine. 5,10-Methylenetetrahydrofolate + Glycine + H2O <=> Tetrahydrofolate + L-Serine (R00945, EC 2.1.2.1). Catalysed by glycine hydroxymethyltransferase: glyA (QCQ61_15270).
